Psychrobacter_glaciei_A18_bc62__testmultiplegenomes_RAST_fbamodel_SEED_model (TheMEMOLab/SalmonMicrobialGenomeAtlas_SMGA): genome-scale metabolic model of Psychrobacter glaciei
File Psychrobacter_glaciei_A18_bc62__testmultiplegenomes.RAST.fbamodel.sbml in the GitHub repository TheMEMOLab/SalmonMicrobialGenomeAtlas_SMGA.

The model has 1161 reactions, 1187 metabolites and 844 genes. Metabolites by compartment: cytosol_0 1015, extracellular_0 172.
The model file names no subsystems; reactions are grouped by the subsystem or pathway that their identifiers have in BiGG, VMH, KEGG or MetaCyc, so a group may be only a fragment of its pathway.

Subsystems (reactions, genes):
- Reactions with no subsystem: 293, 235
- Transport: 114, 139
- Exchange and demand reactions: 88, 0
- Purine metabolism: 58, 48
- Pyrimidine metabolism: 35, 30
- Fatty acid biosynthesis: 33, 18
- Arginine and proline metabolism: 27, 36
- Glycine, serine and threonine metabolism: 24, 29
- Porphyrin and chlorophyll metabolism: 20, 15
- Phenylalanine, tyrosine and tryptophan biosynthesis: 19, 17
- Alanine, aspartate and glutamate metabolism: 18, 33
- Lipopolysaccharide biosynthesis: 18, 13
- Glycolysis / Gluconeogenesis: 16, 29
- Nicotinate and nicotinamide metabolism: 15, 19
- Cysteine and methionine metabolism: 15, 16
- Ubiquinone and other terpenoid-quinone biosynthesis: 15, 13
- Fatty acid elongation: 14, 14
- Histidine metabolism: 14, 19
- Fatty Acid Degradation: 12, 22
- Folate biosynthesis: 12, 12
- Pantothenate and CoA biosynthesis: 12, 9
- Lysine biosynthesis: 12, 10
- Citrate cycle (TCA cycle): 11, 14
- Valine, leucine and isoleucine degradation: 11, 17
- Valine, leucine and isoleucine biosynthesis: 11, 13
- Pyruvate metabolism: 10, 16
- Terpenoid backbone biosynthesis: 10, 6
- Riboflavin metabolism: 9, 6
- Propanoate metabolism: 9, 13
- Thiamine metabolism: 9, 6
- Amino sugar and nucleotide sugar metabolism: 9, 9
- Pentose phosphate pathway: 8, 7
- Vitamin B6 metabolism: 8, 6
- One carbon pool by folate: 8, 7
- biotin biosynthesis I: 8, 6
- Phenylalanine metabolism: 7, 19
- Peptidoglycan biosynthesis: 7, 7
- Methane metabolism: 6, 5
- Glyoxylate and dicarboxylate metabolism: 6, 12
- Glutathione metabolism: 6, 10
- Lysine degradation: 6, 5
- Glycerophospholipid metabolism: 5, 4
- Biotin metabolism: 5, 4
- Streptomycin biosynthesis: 5, 1
- molybdenum cofactor biosynthesis: 5, 5
- Nitrogen metabolism: 4, 7
- beta-Alanine metabolism: 4, 8
- superpathway of chorismate metabolism: 4, 4
- Benzoate degradation: 3, 4
- Glycerolipid metabolism: 3, 12
- D-Glutamine and D-glutamate metabolism: 3, 3
- Synthesis and degradation of ketone bodies: 3, 4
- glycerol-3-phosphate to cytochrome bo oxidase electron transfer: 2, 1
- Taurine and hypotaurine metabolism: 2, 2
- Carbon fixation in photosynthetic organisms: 2, 3
- Carbon fixation pathways in prokaryotes: 2, 3
- Butanoate metabolism: 2, 11
- Fructose and mannose metabolism: 2, 3
- aerobic respiration I (cytochrome c): 2, 9
- Sulfur metabolism: 2, 3
- Pentose and glucuronate interconversions: 2, 3
- Inositol phosphate metabolism: 2, 1
- Aminobenzoate degradation: 2, 3
- Tyrosine metabolism: 2, 3
- Lipoic acid metabolism: 2, 1
- adenosylcobalamin biosynthesis II (aerobic): 2, 2
- D-Alanine metabolism: 2, 3
- Tryptophan metabolism: 2, 1
- long-chain fatty acid activation: 2, 8
- Lipid A-core biosynthesis (E. coli K-12): 2, 0
- (aminomethyl)phosphonate degradation: 1, 1
- superoxide radicals degradation: 1, 2
- ATP biosynthesis: 1, 9
- superpathway of methylglyoxal degradation: 1, 1
- methanogenesis from H2 and CO2: 1, 1
- Biosynthesis of siderophore group nonribosomal peptides: 1, 2
- superpathway of (Kdo)2-lipid A biosynthesis: 1, 1
- sporopollenin precursors biosynthesis: 1, 1
- Cyanoamino acid metabolism: 1, 1
- L-lysine biosynthesis I: 1, 1
- superpathway of phospholipid biosynthesis I (bacteria): 1, 1
- Galactose metabolism: 1, 1
- rubber biosynthesis: 1, 2
- formaldehyde oxidation II (glutathione-dependent): 1, 1
- Geraniol degradation: 1, 1
- Biosynthesis of unsaturated fatty acids: 1, 1
- phenylmercury acetate degradation: 1, 1
- Selenocompound metabolism: 1, 1
- L-valine degradation I: 1, 1
- Caprolactam degradation: 1, 1
- Styrene degradation: 1, 1
- superpathway of histidine, purine, and pyrimidine biosynthesis: 1, 1
- 9-decynoate biosynthesis: 1, 1
- pyruvate fermentation to ethanol II: 1, 1
- beta-alanine biosynthesis II: 1, 2
- aminopropanol phosphate biosynthesis II: 1, 1
- thiamine diphosphate biosynthesis I (E. coli): 1, 1
- base-degraded thiamine salvage: 1, 1
- thiazole biosynthesis II (aerobic bacteria): 1, 1
- L-lysine degradation VII: 1, 0
- cytidylyl molybdenum cofactor biosynthesis: 1, 1
- biotin biosynthesis II: 1, 1
- pyruvate fermentation to acetate and lactate I: 1, 3
- arsenic detoxification (yeast): 1, 1
- methylerythritol phosphate pathway I: 1, 1
- lipoate biosynthesis and incorporation III (Bacillus): 1, 1
- pyoverdine I biosynthesis: 1, 1
- iron reduction and absorption: 1, 0

Biomass reaction GramNegativeBiomass auto biomass: 0.00280616 Zn2+ + 0.00280616 2-Demethylmenaquinone 8 + 40.1102 ATP + 0.0250106 Peptidoglycan polymer (n subunits) + 0.200831 L-Asparagine + 0.00280616 Mn2+ + 0.246697 L-Arginine + 0.211073 L-Threonine + 0.0841036 CTP + 0.00280616 Pyridoxal phosphate + 0.0311453 phosphatidylethanolamine dioctadecanoyl + 0.00280616 Cl- + 0.0181366 dATP + 0.0908319 UTP + 0.200831 L-Aspartate + 0.0761465 L-Cysteine + 0.00280616 Spermidine + 0.00280616 Heme + 0.0250106 Bactoprenyl diphosphate + 0.00280616 S-Adenosyl-L-methionine + 0.00280616 K+ + 0.352233 L-Valine + 0.00280616 Ca2+ + 0.179456 L-Serine + 0.00280616 CoA + 0.0250106 core oligosaccharide lipid A + 0.0472019 L-Tryptophan + 0.00280616 TPP + 0.154519 L-Phenylalanine + 0.00280616 NADP + 0.00280616 Menaquinone 8 + 0.00280616 fe3 + 0.0311453 Stearoylcardiolipin (B. subtilis) + 0.219088 L-Glutamine + 0.127801 L-Methionine + 0.0792636 L-Histidine + 0.00280616 Fe2+ + 0.00280616 Siroheme + 0.241799 L-Isoleucine + 0.375389 L-Leucine + 0.00280616 FAD + 0.00280616 GSH + 0.00280616 Cu2+ + 0.00280616 BIOT + 0.00280616 5-Methyltetrahydrofolate + RNA transcription + 0.00280616 Co2+ + 0.427934 L-Alanine + 0.00280616 10-Formyltetrahydrofolate + 0.0311453 Phosphatidylglycerol dioctadecanoyl + 0.00280616 UDP-N-acetylglucosamine + 0.135407 GTP + 0.184355 L-Proline + 0.00280616 FMN + 35.5403 H2O + Protein biosynthesis + 0.00280616 ACP + 0.0139069 dCTP + 0.00280616 Ubiquinone-8 + 0.00280616 Tetrahydrofolate + 0.285438 L-Lysine + 0.00280616 Mg + 0.00280616 Sulfate + 0.00280616 Calomide + 0.0139069 dGTP + 0.0181366 TTP + 0.00280616 Putrescine + 0.50987 Glycine + 0.00280616 Riboflavin + 0.00280616 NAD + 0.120677 L-Tyrosine + DNA replication + 0.219088 L-Glutamate => 0.00280616 Dimethylbenzimidazole + 0.00280616 apo-ACP + 0.484605 PPi + 0.00280616 Cobinamide + 40 H+ + 40 ADP + 39.9972 Phosphate + 0.0250106 Peptidoglycan polymer (n-1 subunits) + Biomass